Organism: Bacterioplanes sanyensis. Proteins placed by automatic annotation (unreviewed entries).

Sub-pathway: (S)-dihydroorotate from bicarbonate
Step 1 of 3: carbamoyl-phosphate synthase (glutamine-hydrolyzing) (EC 6.3.5.5); glutaminase (EC 3.5.1.2). Genes: carA (CHH28_00530, A0A222FFR8)
  hydrogencarbonate + L-glutamine + 2 ATP + H2O = carbamoyl phosphate + L-glutamate + 2 ADP + phosphate + 2 H(+) [RHEA:18633]
  L-glutamine + H2O = L-glutamate + NH4(+) [RHEA:15889]
Step 1 of 3: carbamoyl-phosphate synthase (glutamine-hydrolyzing) (EC 6.3.5.5); carbamoyl-phosphate synthase (ammonia) (EC 6.3.4.16). Genes: carB (CHH28_00525, A0A222FES5)
  hydrogencarbonate + L-glutamine + 2 ATP + H2O = carbamoyl phosphate + L-glutamate + 2 ADP + phosphate + 2 H(+) [RHEA:18633]
  hydrogencarbonate + NH4(+) + 2 ATP = carbamoyl phosphate + 2 ADP + phosphate + 2 H(+) [RHEA:18029]
Step 2 of 3: aspartate carbamoyltransferase (EC 2.1.3.2). Genes: pyrB (CHH28_05475, A0A222FGP7)
  carbamoyl phosphate + L-aspartate = N-carbamoyl-L-aspartate + phosphate + H(+) [RHEA:20013]

Sub-pathway: orotate from (S)-dihydroorotate (quinone route)
Step 1 of 1: dihydroorotate dehydrogenase (quinone) (EC 1.3.5.2). Genes: pyrD (CHH28_13470, A0A222FKS4)
  (S)-dihydroorotate + a quinone = orotate + a quinol [RHEA:30187]

Sub-pathway: UMP from orotate
Step 1 of 2: orotate phosphoribosyltransferase (EC 2.4.2.10). Genes: pyrE (CHH28_01130, A0A222FEC2), pyrE (CHH28_03030, A0A222FQM0)
  orotidine 5'-phosphate + diphosphate = orotate + 5-phospho-alpha-D-ribose 1-diphosphate [RHEA:10380]
Step 2 of 2: orotidine-5'-phosphate decarboxylase (EC 4.1.1.23). Genes: pyrF (CHH28_17625, A0A222FPD8)
  orotidine 5'-phosphate + H(+) = UMP + CO2 [RHEA:11596]

Pathway: UMP biosynthesis via de novo pathway (pyrimidine metabolism) in Bacterioplanes sanyensis.
